Organism: Miscanthus sinensis
Source: MapMan bin assignment (PLAZA 5.0)

Genes assigned to this bin (6):
Misin11G266900, Misin15G068600, Misin19G160700, Misin14G166000, Misin18G165400, Misin01G500700

MapMan bin: Solute transport > carrier-mediated transport > CPA superfamily > CPA-2 family > proton:potassium cation antiporter (KEA)
Identifier: 24.2.8.2.2
Parent bin: Solute transport > carrier-mediated transport > CPA superfamily > CPA-2 family
